Organism: Arachis duranensis
Source: PlantRegMap
Method: promoter scan with the factor's binding motif, no further support

Genes with the motif in their promoter (620):
Aradu.033W0, Aradu.0361Y, Aradu.05LIY, Aradu.06TYQ, Aradu.08TAH, Aradu.08UAJ, Aradu.097K8, Aradu.09RWH, Aradu.0AU5N, Aradu.0CM3Q, Aradu.0EG1Y, Aradu.0G9H8, Aradu.0RF5Z, Aradu.0TU0Y, Aradu.0V5C2, Aradu.10JS7, Aradu.134RU, Aradu.13C05, Aradu.14DW0, Aradu.196BE, Aradu.1C345, Aradu.1DI02, Aradu.1DM8H, Aradu.1E97C, Aradu.1ET1N,
Aradu.1G2BN, Aradu.1L75J, Aradu.1LK9I, Aradu.1R2ZD, Aradu.1TL24, Aradu.1UJ85, Aradu.1Y3FC, Aradu.20IMG, Aradu.21F3C, Aradu.220N3, Aradu.22G7E, Aradu.23179, Aradu.23FEC, Aradu.2B55X, Aradu.2BK8J, Aradu.2J2B2, Aradu.2J2S3, Aradu.2KH9E, Aradu.2LS1H, Aradu.2M8T2, Aradu.2S5VQ, Aradu.2VJ1E, Aradu.2Y12I, Aradu.2Z3D9, Aradu.301P6,
Aradu.32NUQ, Aradu.33XI8, Aradu.35WGP, Aradu.3A52X, Aradu.3C61H, Aradu.3D6K8, Aradu.3GW6C, Aradu.3H35T, Aradu.3K2DH, Aradu.3KF1I, Aradu.3M2V6, Aradu.3N57P, Aradu.3RM48, Aradu.3UM4X, Aradu.3XQ1H, Aradu.3ZK92, Aradu.404XL, Aradu.43ER3, Aradu.46LB0, Aradu.4C32F, Aradu.4E6H2, Aradu.4ET7S, Aradu.4IF84, Aradu.4KD1L, Aradu.4R69H,
Aradu.4T6AL, Aradu.4T8JK, Aradu.4TR4G, Aradu.4V45F, Aradu.4VH05, Aradu.4W183, Aradu.4W8L7, Aradu.4XE9J, Aradu.50UH7, Aradu.5104E, Aradu.54E80, Aradu.595BH, Aradu.5C0FV, Aradu.5E9C0, Aradu.5F6JJ, Aradu.5K9IP, Aradu.5L2EG, Aradu.5M40A, Aradu.5N3RR, Aradu.5PM2B, Aradu.5R3LB, Aradu.5S7A7, Aradu.5W6FT, Aradu.5ZJ8T, Aradu.60DJV,
Aradu.60R4Z, Aradu.63RP0, Aradu.65QW9, Aradu.66038, Aradu.68R5T, Aradu.6963G, Aradu.6FT5K, Aradu.6GE8J, Aradu.6V4Z2, Aradu.6W7E4, Aradu.70U4X, Aradu.71U9H, Aradu.72KEV, Aradu.73KAY, Aradu.73YP0, Aradu.7433T, Aradu.745AE, Aradu.74KVX, Aradu.75AY8, Aradu.75FTU, Aradu.75IX3, Aradu.75PUH, Aradu.767UQ, Aradu.76Z6I, Aradu.770Q1,
Aradu.773M5, Aradu.790V9, Aradu.79SZB, Aradu.7A2RF, Aradu.7B3CD, Aradu.7B67F, Aradu.7JR4N, Aradu.7KU2A, Aradu.7N63C, Aradu.7P8BC, Aradu.7Q4MS, Aradu.7QC7G, Aradu.7T3KQ, Aradu.8025N, Aradu.82CQ6, Aradu.82LRT, Aradu.83I6G, Aradu.84U8V, Aradu.86EG6, Aradu.87DF7, Aradu.88298, Aradu.888CN, Aradu.8A11A, Aradu.8ET3H, Aradu.8F3EB,
Aradu.8FB72, Aradu.8MI05, Aradu.8NU6I, Aradu.8Y3LK, Aradu.8Z3KQ, Aradu.8ZR8X, Aradu.90KXK, Aradu.920XA, Aradu.93E43, Aradu.93V6U, Aradu.97LA5, Aradu.98QDW, Aradu.99F66, Aradu.9A372, Aradu.9D21T, Aradu.9E8FC, Aradu.9EZ2R, Aradu.9GI1K, Aradu.9H7UC, Aradu.9M8EF, Aradu.9QG2X, Aradu.9RK40, Aradu.9U9ZM, Aradu.9WH3K, Aradu.A058G,
Aradu.A0Z5X, Aradu.A16BS, Aradu.A1H7V, Aradu.A28JW, Aradu.A3BC8, Aradu.A3G59, Aradu.A527W, Aradu.A5RQ1, Aradu.A6Z9S, Aradu.A8XBL, Aradu.A92BZ, Aradu.ABF0E, Aradu.AF9K6, Aradu.AG70H, Aradu.AIL83, Aradu.AM1ZX, Aradu.AMI7N, Aradu.ANI5N, Aradu.AP99D, Aradu.AT4F1, Aradu.AUP8N, Aradu.AZ96U, Aradu.B039Q, Aradu.B1RW3, Aradu.B27XH,
Aradu.B5TNQ, Aradu.B6T0L, Aradu.B6W9G, Aradu.B80WC, Aradu.BE884, Aradu.BFS6F, Aradu.BJC34, Aradu.BM69P, Aradu.BP50D, Aradu.BS1BG, Aradu.BT0KU, Aradu.BZ78C, Aradu.C2F9N, Aradu.C3N87, Aradu.C3R4X, Aradu.C4UQ4, Aradu.C6D4N, Aradu.C70ST, Aradu.C9WV0, Aradu.CA1EG, Aradu.CAH9K, Aradu.CHY0L, Aradu.CJP5L, Aradu.CM8HC, Aradu.CN3KR,
Aradu.D04NJ, Aradu.D08CT, Aradu.D2DT6, Aradu.D2VEF, Aradu.D3JKD, Aradu.D3UE4, Aradu.D5B5P, Aradu.D8BS6, Aradu.D8CWI, Aradu.D8TXM, Aradu.D8WXX, Aradu.D9BGT, Aradu.DAK4F, Aradu.DC55P, Aradu.DK67P, Aradu.DR03T, Aradu.DS8WF, Aradu.DUR94, Aradu.DUS8H, Aradu.DYR5Y, Aradu.E0BPX, Aradu.E0NVE, Aradu.E1M5Z, Aradu.E2U0A, Aradu.E3WWA,
Aradu.E4PH8, Aradu.E6J8T, Aradu.E6YUV, Aradu.EA5QY, Aradu.ED1XY, Aradu.EF798, Aradu.EH11Z, Aradu.EHA06, Aradu.EIL53, Aradu.EK988, Aradu.EN49C, Aradu.ER2FJ, Aradu.ERJ1J, Aradu.ETY3A, Aradu.F0J8L, Aradu.F1FNP, Aradu.F2QXB, Aradu.F5JYA, Aradu.F7DPM, Aradu.F84KR, Aradu.FFA13, Aradu.FKL8T, Aradu.FL5LP, Aradu.FN6IF, Aradu.FRK6S,
Aradu.FRW8A, Aradu.FV83T, Aradu.FWM9C, Aradu.FZ12Q, Aradu.FZ269, Aradu.G0CUS, Aradu.G2TI9, Aradu.G40TW, Aradu.G54CE, Aradu.G5PJM, Aradu.G713T, Aradu.G80S0, Aradu.GDA41, Aradu.GH0GI, Aradu.GH2K1, Aradu.GI3R2, Aradu.GKH10, Aradu.GM66A, Aradu.GP5WA, Aradu.GQD5X, Aradu.GX4Q5, Aradu.GXE9H, Aradu.H0PJH, Aradu.H1H36, Aradu.H22Q5,
Aradu.H2TW1, Aradu.H3QTB, Aradu.H53SC, Aradu.H5DGA, Aradu.H8Q5F, Aradu.H9ULS, Aradu.H9ZJS, Aradu.HF2LY, Aradu.HF9XD, Aradu.HJ6LT, Aradu.HL03T, Aradu.HL0PS, Aradu.HP39D, Aradu.HTR0R, Aradu.HUH6K, Aradu.HVG4L, Aradu.HVW3A, Aradu.HWT05, Aradu.HX0KC, Aradu.HX36X, Aradu.HY0IE, Aradu.HZ8MX, Aradu.HZZ0S, Aradu.I08Z6, Aradu.I1533,
Aradu.I1I0G, Aradu.I1J1D, Aradu.I3IP7, Aradu.I4L9J, Aradu.I610X, Aradu.I6169, Aradu.I6K6Y, Aradu.I6NY4, Aradu.I88HR, Aradu.I8GUK, Aradu.I9K2A, Aradu.I9SZF, Aradu.IA52W, Aradu.IBG9B, Aradu.ID105, Aradu.IFU5R, Aradu.II5I9, Aradu.II7B4, Aradu.II8BV, Aradu.IMM4F, Aradu.IXF4G, Aradu.IZ0CE, Aradu.J1G4Q, Aradu.J1UD9, Aradu.J21EA,
Aradu.J5LJF, Aradu.J86YI, Aradu.J8ZP8, Aradu.JB8YB, Aradu.JBI7R, Aradu.JFD76, Aradu.JFH16, Aradu.JK93I, Aradu.JQ7NV, Aradu.JV5EQ, Aradu.JV73Y, Aradu.K17EL, Aradu.K1J7U, Aradu.K1K3V, Aradu.K2Q8R, Aradu.K3RPT, Aradu.K63NX, Aradu.K6EFY, Aradu.K82D6, Aradu.K9E4I, Aradu.KHH68, Aradu.KKM7F, Aradu.KRK4X, Aradu.KYQ8M, Aradu.KZ4HC,
Aradu.L2BBZ, Aradu.L2XCF, Aradu.L3BK7, Aradu.L3FXW, Aradu.L3GIE, Aradu.L3NMB, Aradu.L444P, Aradu.L5P09, Aradu.L61KF, Aradu.L6Y86, Aradu.L7CNH, Aradu.LA8W4, Aradu.LBT1F, Aradu.LD35V, Aradu.LEC7E, Aradu.LF8KX, Aradu.LUL3A, Aradu.LV7AT, Aradu.M1GZN, Aradu.M1U5G, Aradu.M20NR, Aradu.M2K4S, Aradu.M4U01, Aradu.M5WCG, Aradu.M7GVG,
Aradu.M9HPM, Aradu.MA4LY, Aradu.MAS03, Aradu.MBT6D, Aradu.MF9V2, Aradu.MMU59, Aradu.MNT8K, Aradu.MTE62, Aradu.MVT4J, Aradu.MW85Q, Aradu.MY7N8, Aradu.N0D0F, Aradu.N105S, Aradu.N214F, Aradu.N6JBQ, Aradu.N8SDN, Aradu.NBY0S, Aradu.NDY9V, Aradu.NKK1T, Aradu.NMZ3U, Aradu.NP2GT, Aradu.NR3XC, Aradu.NRC6G, Aradu.NW76R, Aradu.NXB8U,
Aradu.P1BBN, Aradu.P36AW, Aradu.P4PR7, Aradu.P7TZB, Aradu.P7Y6N, Aradu.P81TA, Aradu.P9H52, Aradu.PA4I5, Aradu.PC9R9, Aradu.PCS1H, Aradu.PI9QC, Aradu.PKZ0C, Aradu.PQ485, Aradu.PQP29, Aradu.PRM39, Aradu.PSJ98, Aradu.PV9V4, Aradu.PWT4W, Aradu.PWV09, Aradu.PXA74, Aradu.PZ2PD, Aradu.Q00GR, Aradu.Q044S, Aradu.Q14EI, Aradu.Q228D,
Aradu.Q2W1L, Aradu.Q330Y, Aradu.Q3CVS, Aradu.Q4C71, Aradu.Q5AP0, Aradu.Q60U2, Aradu.Q7BMX, Aradu.Q7JRY, Aradu.Q82AP, Aradu.Q86YJ, Aradu.Q8Q73, Aradu.Q8W8F, Aradu.Q97WU, Aradu.Q9ATY, Aradu.Q9HBF, Aradu.QC4B0, Aradu.QFD13, Aradu.QH1EK, Aradu.QL7PN, Aradu.QMJ1T, Aradu.QMM7L, Aradu.QQF5Y, Aradu.QR4H0, Aradu.QU946, Aradu.QUR5S,
Aradu.QVJ1Y, Aradu.QVN0R, Aradu.QWP4U, Aradu.QX6MG, Aradu.QXP1C, Aradu.R0QSC, Aradu.R1EZK, Aradu.R44P3, Aradu.R4V03, Aradu.R5AUE, Aradu.R6NM7, Aradu.R8UZU, Aradu.R97B5, Aradu.R9HS1, Aradu.R9ZBJ, Aradu.RBT52, Aradu.RBV6Z, Aradu.RF92Q, Aradu.RG1TI, Aradu.RHB1S, Aradu.RL0NG, Aradu.RN59F, Aradu.RQ464, Aradu.RQ9JK, Aradu.RQR0D,
Aradu.RUK3P, Aradu.S0HI3, Aradu.S118M, Aradu.S1SG6, Aradu.S39IQ, Aradu.S69LU, Aradu.S7S1Y, Aradu.S7Z97, Aradu.S8IWK, Aradu.SMW23, Aradu.SS7KH, Aradu.STM8E, Aradu.SUS70, Aradu.SX0Q7, Aradu.T1NFP, Aradu.T2FA9, Aradu.T2QCP, Aradu.T33AE, Aradu.T3Z68, Aradu.T6TJ5, Aradu.T7NUG, Aradu.T7VZ4, Aradu.TB70V, Aradu.TB877, Aradu.TG6JS,
Aradu.TGL7C, Aradu.TJL9X, Aradu.TM0DS, Aradu.TN0B1, Aradu.TQ8ZZ, Aradu.TS1MI, Aradu.TS5IT, Aradu.TVX9T, Aradu.TW5JZ, Aradu.U2639, Aradu.U4FC5, Aradu.U56IQ, Aradu.U5WQ0, Aradu.U7SFR, Aradu.U808N, Aradu.UA6F6, Aradu.UB8LQ, Aradu.UGD4H, Aradu.UGR4L, Aradu.UHK9W, Aradu.UIA9Y, Aradu.UP0S8, Aradu.URD4R, Aradu.URZ86, Aradu.UX1RD,
Aradu.UX6F3, Aradu.UY551, Aradu.V1L1H, Aradu.V1YHS, Aradu.V3BPK, Aradu.V3MUV, Aradu.V54WN, Aradu.V9VCU, Aradu.VA5QQ, Aradu.VF73R, Aradu.VH19Q, Aradu.VJ1BE, Aradu.VKF10, Aradu.VLR60, Aradu.VT1TS, Aradu.VW5I8, Aradu.VX4M7, Aradu.VXN08, Aradu.VXU17, Aradu.W67TR, Aradu.W7K6X, Aradu.W8MVJ, Aradu.WC7AP, Aradu.WE7L7, Aradu.WG6C7,
Aradu.WJU1S, Aradu.WK8KY, Aradu.WM524, Aradu.X5CSZ, Aradu.X5Y05, Aradu.X7XG2, Aradu.X8RD5, Aradu.XAB7K, Aradu.XFQ8L, Aradu.XN3IU, Aradu.XRA1G, Aradu.XVQ98, Aradu.XW267, Aradu.XW8AZ, Aradu.Y11EH, Aradu.Y3I8Z, Aradu.Y4NA5, Aradu.Y876Y, Aradu.Y878S, Aradu.YDY51, Aradu.YEI2H, Aradu.YGP8E, Aradu.YH9TG, Aradu.YK91A, Aradu.YN1Y7,
Aradu.YZ79C, Aradu.Z0IHE, Aradu.Z0T7N, Aradu.Z4EVV, Aradu.Z5B3Q, Aradu.Z6WHT, Aradu.Z8JSI, Aradu.Z8VLV, Aradu.ZF76E, Aradu.ZG6Q8, Aradu.ZGR3J, Aradu.ZH4DX, Aradu.ZHD9S, Aradu.ZM6V8, Aradu.ZM868, Aradu.ZNA9V, Aradu.ZU0KH, Aradu.ZVM3C, Aradu.ZX42L, Aradu.ZYC9K

Regulon: Aradu.5FE4Y targets
